Organism: Auraticoccus monumenti. Proteins placed by automatic annotation (unreviewed entries).

Sub-pathway: glycine from L-serine
Step 1 of 1: glycine hydroxymethyltransferase (EC 2.1.2.1). Genes: glyA (SAMN04489747_2316, A0A1G6ZJL7)
  (6R)-5,10-methylene-5,6,7,8-tetrahydrofolate + glycine + H2O = (6S)-5,6,7,8-tetrahydrofolate + L-serine [RHEA:15481]

Pathway: glycine biosynthesis (amino-acid biosynthesis) in Auraticoccus monumenti.
